A KEGG organism pathway
Organism: Aliivibrio wodanis (Prokaryotes > Bacteria > other Gammaproteobacteria > Aliivibrio)
Genes are placed on KEGG's reference pathway by orthology. The organism may not use every step.

Genes
wecA (AWOD_I_0227): undecaprenyl-phosphate alpha-N-acetylglucosaminyl 1-phosphate transferase [K02851; EC 2.7.8.33, 2.7.8.35]

This pathway is O-Antigen repeat unit biosynthesis - Aliivibrio wodanis.
KEGG pathway awd00542
Class: Metabolism > Glycan biosynthesis and metabolism
